Protoporphyrin-IX biosynthesis in Clostridium saccharobutylicum DSM 13864

Class: Porphyrin-containing compound metabolism. Proteins placed by automatic annotation (unreviewed entries).

Sub-pathway: 5-aminolevulinate from L-glutamyl-tRNA(Glu)
Step 1 of 2: glutamyl-tRNA reductase (EC 1.2.1.70). Genes: hemA (CLSA_c31700, U5MWX6)
  (S)-4-amino-5-oxopentanoate + tRNA(Glu) + NADP(+) = L-glutamyl-tRNA(Glu) + NADPH + H(+) [RHEA:12344]
Step 2 of 2: glutamate-1-semialdehyde 2,1-aminomutase (EC 5.4.3.8). Genes: hemL (CLSA_c31650, U5MWX0)
  (S)-4-amino-5-oxopentanoate = 5-aminolevulinate [RHEA:14265]

Sub-pathway: coproporphyrinogen-III from 5-aminolevulinate
Step 1 of 4: porphobilinogen synthase (EC 4.2.1.24). Genes: hemB (CLSA_c31660, U5MXF0)
  2 5-aminolevulinate = porphobilinogen + 2 H2O + H(+) [RHEA:24064]
